Protein biosynthesis > organelle machinery > mitochondrial ribosome biogenesis > large ribosomal subunit proteome > component uL4m
Arabidopsis thaliana, MapMan bin assignment (MapMan store resource 532)

Identifier: 17.6.1.2.4
Parent bin: Protein biosynthesis > organelle machinery > mitochondrial ribosome biogenesis > large ribosomal subunit proteome

Genes assigned to this bin (1):
- AT2G20060 (Ribosomal protein L4/L1 family)
